Armillaria gallica 21-2 v1 (Armga1)
===================================

Carbohydrate-active enzymes of this genome, by CAZy family (JGI protein ids).
Taxonomy ID: 47427
Lineage: cellular organisms; Eukaryota; Opisthokonta; Fungi; Dikarya; Basidiomycota; Agaricomycotina; Agaricomycetes; Agaricomycetidae; Agaricales; Marasmiineae; Physalacriaceae; Armillaria
PMID: 29085064
Glycoside Hydrolases (GH) in 308 proteins; GlycosylTransferases (GT) in 107 proteins; Polysaccharide Lyases (PL) in 29 proteins; Carbohydrate Esterases (CE) in 47 proteins; Auxiliary Activitys (AA) in 156 proteins; Carbohydrate-Binding Modules (CBM) in 73 proteins

GH1 (14): 1015231; 935769; 1018067; 1083571; 1167409; 935698; 1015234; 1054670; 1015193; 327193; 996207; 327216; 1015204; 325227
GH2 (2): 981429; 1047358
GH3 (11): 993331; 1006260; 962193; 971829; 823906; 1013741; 321308; 450804; 1053388; 1131354; 1053472
GH5 (18): 1009290; 1016655; 1139370; 1008374; 1049413; 72542; 967427; 1038089; 163216; 679276; 1007138; 949462; 1006781; 924548; 1014570; 1167902; 1046447; 1004361
GH6 (1): 146129
GH7 (4): 1161424; 1165090; 1043855; 1043805
GH9 (1): 1005960
GH10 (4): 1095245; 1046947; 1123486; 1092193
GH11+CBM1 (1): 1047687
GH12 (4): 1055807; 1015697; 945441; 1047312
GH13 (9): 942772; 952335; 962216; 971531; 1010109; 928107; 1085949; 1009748; 928752
GH13+CBM20 (2): 1169808; 942732
GH13+GH133 (1): 1007860
GH13+GT5 (1): 1010426
GH15 (1): 1010819
GH15+CBM20 (3): 1075864; 1044235; 945776
GH16 (39): 918935; 1080377; 1088415; 326302; 1016244; 1124380; 1161388; 1161294; 1012159; 1007222; 1012175; 1007086; 99306; 990721; 1074025; 1006650; 927086; 1007833; 1103091; 922308; 1016956; 1078556; 514279; 1512; 927153; 696221; 1124529; 932408; 1164836; 913644; 926467; 1011628; 1009920; 1051647; 966772; 1078550; 995602; 267961; 1074644
GH17 (5): 1004142; 946948; 939501; 975854; 1005949
GH18 (12): 1011475; 1050073; 1060481; 1006258; 985117; 1017735; 1042138; 662954; 549840; 985112; 1044379; 74589
GH18+CBM5 (2): 1070289; 1070307
GH18+CBM5+CBM5 (1): 1073217
GH20 (2): 1009891; 1010645
GH23 (1): 202678
GH25 (1): 69439
GH27 (5): 1013853; 911705; 1042677; 69886; 1060618
GH27+CBMnc (1): 636355
GH28 (18): 1008532; 862496; 1043944; 1007320; 975938; 877373; 1057932; 724685; 527182; 1008536; 1079918; 805472; 951795; 524354; 974108; 1080574; 1074829; 1008525
GH29 (4): 1141539; 1056085; 1055918; 739925
GH30 (4): 967588; 997580; 162266; 1015060
GH31 (6): 1034036; 1006692; 930928; 82396; 1030618; 1010228
GH35 (7): 433429; 517243; 1000458; 676884; 1084734; 944832; 1049723
GH37 (2): 1004187; 1045186
GH38 (1): 974718
GH39 (1): 686703
GH43 (9): 965515; 999374; 824157; 1009807; 1054461; 987904; 512455; 1074368; 969348
GH43+CBM35 (1): 1058505
GH43+CBM91 (1): 1161790
GH45 (4): 1166331; 985488; 1055599; 996808
GH47 (10): 959106; 194169; 1042233; 950292; 1044152; 1074421; 985388; 985398; 344013; 1046307
GH51 (5): 1075312; 1053725; 955963; 920250; 921141
GH53 (1): 932249
GH55 (6): 1091669; 667982; 1039607; 1018956; 667770; 1089175
GH63 (1): 1010211
GH71 (7): 961288; 1143858; 687274; 1059582; 1047754; 1042537; 922950
GH72+CBM43 (1): 1058849
GH74 (2): 936772; 1100423
GH74+CBM1 (2): 1073124; 1117974
GH75 (2): 1001201; 1087396
GH76 (4): 933867; 933520; 1032298; 964394
GH78 (3): 1168384; 1106836; 1085319
GH79 (9): 934891; 995989; 914047; 1004538; 957820; 980221; 1066665; 1011795; 541303
GH85 (1): 980085
GH88 (3): 944649; 1137588; 1001174
GH92 (5): 953715; 1047313; 926218; 1056124; 1105596
GH93 (1): 292935
GH95 (1): 970649
GH105 (2): 955139; 349003
GH115 (2): 547597; 941498
GH125 (1): 1005480
GH128 (8): 1042060; 922557; 925457; 1079984; 599847; 1165130; 1012506; 369243
GH131 (1): 1006864
GH131+CBM1 (1): 643097
GH135 (1): 1011620
GH152 (4): 1021842; 1056076; 918896; 1145471
GH154 (1): 1076758
GH195 (1): 1167580
GHnc (10): 998370; 1169270; 550474; 1055157; 542026; 925100; 1160687; 1053349; 1011447; 1005650
GT1 (8): 1170678; 1166911; 1002107; 916472; 976126; 1009727; 1076876; 1067921
GT2 (12): 1081599; 563479; 1006795; 924845; 1012156; 1005991; 916666; 1008358; 965878; 1048308; 994091; 1011118
GT3 (1): 1019124
GT4 (16): 1076450; 1005359; 1091089; 1010293; 1075657; 1078500; 671349; 963398; 1048437; 1048930; 1088971; 1045538; 1048788; 1088978; 1089365; 1078477
GT8 (7): 761527; 1078004; 1049883; 983458; 947435; 383542; 914724
GT15 (8): 1010418; 1041707; 1139789; 1033847; 1006852; 1065462; 998843; 1011862
GT17 (1): 968607
GT20 (3): 1085317; 1076380; 1015000
GT21 (1): 1058993
GT22 (3): 1058621; 1012565; 912441
GT24 (1): 1021230
GT31 (1): 1058960
GT32 (7): 1119805; 1025125; 954713; 1074459; 1073650; 917183; 1025127
GT33 (1): 1007408
GT35 (1): 1015818
GT39 (4): 913475; 1165514; 92092; 1043685
GT48 (2): 1003884; 923003
GT49 (1): 945787
GT50 (1): 720511
GT57 (3): 1161052; 1005866; 1059545
GT58 (1): 988764
GT59 (1): 1160228
GT66 (1): 1011496
GT69 (5): 1169414; 1163957; 964080; 1017411; 1136852
GT76 (1): 1013795
GT90 (7): 1040000; 1047424; 561844; 859444; 949531; 1092151; 1088975
GTnc (8): 306782; 1078005; 963686; 1036855; 996460; 1034243; 922175; 926140
PL1 (6): 225988; 963045; 223515; 1048432; 4145; 1049758
PL3 (8): 1165918; 791808; 1078007; 1163846; 207781; 1009010; 1157924; 1168156
PL4 (2): 987796; 1045597
PL8 (3): 407152; 406774; 1073348
PL14 (4): 918394; 975162; 826539; 994679
PL26 (1): 67922
PL35 (2): 1119290; 921941
PL38 (2): 999075; 956817
PL42 (1): 927584
CE4 (18): 1048615; 1080892; 1090222; 1047755; 948196; 914318; 1019611; 959033; 1004047; 1069812; 1020349; 910109; 1011828; 177320; 1004045; 913560; 1047497; 914004
CE8 (9): 1056077; 1063295; 944066; 1144626; 964385; 1046451; 944276; 344735; 926496
CE9 (1): 258275
CE12 (4): 978705; 385745; 1006749; 1056639
CE15 (2): 657222; 1071421
CE16 (6): 1013626; 383976; 1032489; 917856; 995322; 1057384
CEnc (6): 281021; 999430; 1010455; 987678; 941667; 1055406
AA1 (28): 95922; 1132909; 1127939; 953461; 227216; 950176; 976975; 943534; 349824; 4669; 985141; 1047193; 999749; 1140831; 1010882; 942198; 164621; 1073530; 1125788; 1002285; 823440; 564077; 908900; 1047192; 1090361; 912730; 1098061; 1165667
AA2 (9): 1168251; 1080449; 1054040; 956084; 1164646; 1086031; 1016976; 1079185; 964116
AA3 (79): 930549; 917326; 1091806; 1162744; 999700; 1132797; 995750; 804788; 973601; 1086568; 1091804; 940592; 344884; 686394; 1012178; 992040; 818509; 469037; 1036098; 1045552; 1084714; 1017371; 70279; 996705; 1016564; 1026064; 1086024; 942015; 1036008; 1029397; 1075581; 1091792; 1004139; 114633; 1014713; 1046078; 999636; 1076421; 1091805; 819917; 1017013; 1080585; 942120; 818710; 1004250; 1048060; 1016146; 952232; 972906; 1083989; 1129433; 120253; 1044128; 872053; 1080569; 965293; 991374; 1018426; 174496; 1001915; 976529; 741286; 1020613; 1167692; 984528; 1080073; 1091810; 307387; 948960; 1055826; 1047958; 1084716; 942014; 1086626; 1074070; 1049642; 1171090; 236689; 1004333
AA5 (5): 1078237; 1168198; 974514; 1012568; 60430
AA6 (3): 1082529; 996385; 997416
AA7 (4): 278441; 278472; 278942; 1006058
AA8+AA3 (1): 1084055
AA8+CBM104 (1): 1012473
AA9 (16): 500811; 451203; 997796; 1038702; 934989; 995866; 1085362; 346887; 1084075; 995073; 1009653; 1053122; 1115010; 1016133; 936410; 1062714
AA9+CBM1 (1): 648896
AA9+CBM104 (2): 773469; 964373
AA14 (4): 979599; 43784; 943794; 1013399
AA16 (2): 874061; 585471
CBM1 (1): 1048839
CBM1+CE1 (1): 575302
CBM1+GH10 (2): 925296; 1018925
CBM1+GH3 (1): 395739
CBM1+GH5 (2): 1014017; 997256
CBM1+GH6 (1): 929772
CBM12 (1): 1062224
CBM13 (6): 490573; 1005002; 1011837; 1070901; 409; 1004998
CBM19 (1): 949547
CBM21 (2): 992306; 176984
CBM48 (1): 1005600
CBM48+GH13 (1): 1006169
CBM50 (11): 1017966; 659230; 1013759; 1017965; 1081462; 1076067; 1017967; 1159491; 1076064; 1164103; 1076342
CBM50+CBM50 (4): 1005209; 1005234; 876656; 1158383
CBM67+CBM67 (17): 1012606; 995522; 752696; 784163; 556346; 1087387; 1016858; 1080094; 1077411; 456597; 1077413; 1122910; 1080085; 1163583; 1040457; 278253; 1036254
CBMnc (1): 1009354